Organism: Actinidia chinensis
Source: MapMan bin assignment (PLAZA 5.0)

Genes assigned to this bin (4):
Actinidia09447 Actinidia17524 Actinidia18213 Actinidia39783

MapMan bin: Protein translocation > mitochondrion > inner mitochondrion membrane TIM translocation system > component Tim17
Identifier: 23.2.3.4
Parent bin: Protein translocation > mitochondrion > inner mitochondrion membrane TIM translocation system
